Carbohydrate-active enzymes of one genome, by CAZy family (locus or protein name [GenBank protein]).
Glycoside Hydrolases (GH) in 11 proteins; GlycosylTransferases (GT) in 23 proteins

GH13 (3): K6T25_13550 [QZX99269.1]; K6T25_12285 [QZX99026.1]; K6T25_04030 [QZY00279.1]
GH15 (1): K6T25_13545 [QZX99268.1]
GH15+GH15 (1): K6T25_12280 [QZX99025.1]
GH26 (1): K6T25_04010 [QZY00276.1]
GH32 (1): K6T25_08280 [QZX98296.1]
GH68 (1): K6T25_08275 [QZX98295.1]
GH77 (1): K6T25_12300 (MalQ) [QZX99028.1]
GH99 (1): K6T25_15470 [QZY01185.1]
GH176 (1): K6T25_13345 [QZX99230.1]
GT2 (10): K6T25_02775 [QZY00048.1]; K6T25_03030 [QZY00096.1]; K6T25_02055 [QZX99915.1]; K6T25_01950 [QZX99895.1]; K6T25_13655 [QZX99288.1]; K6T25_01985 [QZX99902.1]; K6T25_01910 (AglJ) [QZX99888.1]; K6T25_02035 [QZX99911.1]; K6T25_05780 [QZY00589.1]; K6T25_04005 [QZY00275.1]
GT4 (10): K6T25_06925 [QZY00793.1]; K6T25_11080 [QZX98812.1]; K6T25_03355 [QZY00155.1]; K6T25_11075 [QZX98811.1]; K6T25_02045 [QZX99913.1]; K6T25_02040 [QZX99912.1]; K6T25_02000 [QZX99905.1]; K6T25_12295 [QZY01109.1]; K6T25_01970 [QZX99899.1]; K6T25_01975 [QZX99900.1]
GT66 (1): K6T25_02065 [QZX99916.1]
GT75 (1): K6T25_13680 [QZX99291.1]
GT81 (1): K6T25_02560 [QZY00009.1]

The entry described above is Halobaculum rubrum C46.